Fatty Acid Metabolism in Saccharopolyspora jiangxiensis CGMCC 4 3529
Subsystem of EMBL GEMs Saccharopolyspora jiangxiensis CGMCC 4 3529, a genome-scale metabolic model of Saccharopolyspora jiangxiensis CGMCC 4 3529. It holds 11 reactions and 7 genes.
The model file names no subsystems; reactions are grouped by the subsystem or pathway that their identifiers have in BiGG, VMH, KEGG or MetaCyc, so a group may be only a fragment of its pathway.

1. FAO10
   ATP + 9 CoA + 7 FAD + 8 H2O + 8 NAD+ + Octadecenoate (n-C18:1) -> 9 Acetyl-CoA + AMP + 7 FADH2 + 8 H+ + 8 NADH + Diphosphate  (cytosol)
   Genes: WP_093146779.1 and WP_093157826.1 and WP_093354980.1 and WP_093357030.1

2. FAO11
   ATP + 8 CoA + 6 FAD + 7 H2O + Hexadecenoate (n-C16:1) + 7 NAD+ -> 8 Acetyl-CoA + AMP + 6 FADH2 + 7 H+ + 7 NADH + Diphosphate  (cytosol)
   Genes: WP_093146779.1 and WP_093157826.1 and WP_093354980.1 and WP_093357030.1

3. Fatty acid synthase  n C140 (FAS140), EC 2.3.1.85
   Dodecanoate (n-C12:0) + 3 H+ + Malonyl-CoA + 2 NADPH -> CO2 + CoA + H2O + 2 NADP+ + Tetradecanoate (n-C14:0)  (cytosol)
   Genes: WP_093351828.1

4. Fatty acid oxidation (tetradecanoate) (FAO1)
   ATP + 7 CoA + 6 FAD + 6 H2O + 6 NAD+ + Tetradecanoate (n-C14:0) -> 7 Acetyl-CoA + AMP + 6 FADH2 + 6 H+ + 6 NADH + Diphosphate  (cytosol)
   Genes: WP_093146779.1 and WP_093157826.1 and WP_093354980.1 and WP_093357030.1

5. Malonyl-CoA Decarboxylase cytoplasmic (MCD), EC 4.1.1.9
   H+ + Malonyl-CoA -> Acetyl-CoA + CO2  (cytosol)
   Genes: WP_093351295.1

6. PLCD
   H2O + Phosphatidyl 1D myo inositol -> 1,2-Diacyl-sn-glycerol (dihexadecanoyl, n-C16:0) + H+ + 1D-myo-Inositol 1-phosphate  (cytosol)
   Genes: WP_093345098.1

7. PLIPA1E160, EC 3.1.1.32
   H2O + Phosphatidylethanolamine (dihexadecanoyl, n-C16:0) -> 2-Acyl-sn-glycero-3-phosphoethanolamine (n-C16:0) + H+ + Hexadecanoate (n-C16:0)  (cytosol)

8. Fatty acid oxidation (n-C16:0) (FAO2)
   ATP + 8 CoA + 7 FAD + 7 H2O + Hexadecanoate (n-C16:0) + 7 NAD+ -> 8 Acetyl-CoA + AMP + 7 FADH2 + 7 H+ + 7 NADH + Diphosphate  (cytosol)
   Genes: WP_093146779.1 and WP_093157826.1 and WP_093354980.1 and WP_093357030.1

9. PLIPA1E180, EC 3.1.1.32
   H2O + Phosphatidylethanolamine (dioctadecanoyl, n-C18:0) -> 2-Acyl-sn-glycero-3-phosphoethanolamine (n-C18:0) + H+ + Octadecanoate (n-C18:0)  (cytosol)

10. Fatty acid oxidation (octadecanoate) (FAO3)
   ATP + 9 CoA + 8 FAD + 8 H2O + 8 NAD+ + Octadecanoate (n-C18:0) -> 9 Acetyl-CoA + AMP + 8 FADH2 + 8 H+ + 8 NADH + Diphosphate  (cytosol)
   Genes: WP_093146779.1 and WP_093157826.1 and WP_093354980.1 and WP_093357030.1

11. FAS200
   3 H+ + Malonyl-CoA + 2 NADPH + Octadecanoate (n-C18:0) -> CO2 + CoA + H2O + 2 NADP+ + Arachidic acid  (cytosol)